Organism: Blastomyces gilchristii SLH14081. Proteins placed by automatic annotation (unreviewed entries).

Sub-pathway: acetoacetate and fumarate from L-phenylalanine
Step 3 of 6: 4-hydroxyphenylpyruvate dioxygenase (EC 1.13.11.27). Genes: BDBG_03527 (A0A179UHZ0), BDBG_03443 (A0A179UHZ7)
  3-(4-hydroxyphenyl)pyruvate + O2 = homogentisate + CO2 [RHEA:16189]
Step 6 of 6: fumarylacetoacetase (EC 3.7.1.2). Genes: BDBG_06809 (A0A179UW23)
  4-fumarylacetoacetate + H2O = acetoacetate + fumarate + H(+) [RHEA:10244]

Not placed at a step:
Other members. Genes: BDBG_03441 (A0A179UK12)

Pathway: L-phenylalanine degradation (amino-acid degradation) in Blastomyces gilchristii SLH14081.
